Organism: Paramuribaculum intestinale DSM 100764, genome GCF_030759015.1 (Bacteroidota); 6 of 12 orthologous groups of one pathway present.

- RlmH, 23S rRNA pseudoU1915 N3-methylase RlmH (COG1576; EC 2.1.1.177): NF347_RS03715 (WP_107035724.1, 157 aa)
  pseudouridine(1915) in 23S rRNA + S-adenosyl-L-methionine = N(3)-methylpseudouridine(1915) in 23S rRNA + S-adenosyl-L-homocysteine + H(+)
- RlmK, 23S rRNA G2069 N7-methylase RlmK or C1962 C5-methylase RlmI (COG1092; EC 2.1.1.264): NF347_RS05005 (WP_107035836.1, 395 aa)
  guanosine(2069) in 23S rRNA + S-adenosyl-L-methionine = N(2)-methylguanosine(2069) in 23S rRNA + S-adenosyl-L-homocysteine + H(+)
- RlmL, 23S rRNA G2445 N2-methylase RlmL (COG0116; EC 2.1.1.173): NF347_RS11325 (WP_107035068.1, 530 aa)
  guanosine(2445) in 23S rRNA + S-adenosyl-L-methionine = N(2)-methylguanosine(2445) in 23S rRNA + S-adenosyl-L-homocysteine + H(+)
- RlmN, 23S rRNA A2503 and tRNA A37 adenine C2-methylase RlmN (COG0820; EC 2.1.1.192): NF347_RS10575 (WP_107036695.1, 341 aa)
  (1) adenosine(2503) in 23S rRNA + 2 reduced [2Fe-2S]-[ferredoxin] + 2 S-adenosyl-L-methionine = 2-methyladenosine(2503) in 23S rRNA + 5'-deoxyadenosine + L-methionine + 2 oxidized [2Fe-2S]-[ferredoxin] + S-adenosyl-L-homocysteine. (2) adenosine(37) in tRNA + 2 reduced [2Fe-2S]-[ferredoxin] + 2 S-adenosyl-L-methionine = 2-methyladenosine(37) in tRNA + 5'-deoxyadenosine + L-methionine + 2 oxidized [2Fe-2S]-[ferredoxin] + S-adenosyl-L-homocysteine
- RlhA, 23S rRNA C2501 and tRNA U34 5'-hydroxylation protein RlhA/YrrN/YrrO (COG0826): NF347_RS06455 (WP_107036279.1, 615 aa), NF347_RS10795 (WP_107035040.1, 422 aa)
- RluA, 23S rRNA- or tRNA-specific pseudouridine synthase RluA (COG0564; EC 5.4.99.28;EC 5.4.99.29): NF347_RS00260 (WP_107036758.1, 246 aa), NF347_RS04625 (WP_237613058.1, 326 aa), NF347_RS06415 (WP_290190918.1, 358 aa)
  uridine(32) in tRNA = pseudouridine(32) in tRNA; uridine(746) in 23S rRNA = pseudouridine(746) in 23S rRNA
Not found in this genome: RlmE (COG0293), RlmF (COG3129), RlmJ (COG2961), RlmM (COG2933), MrnC (COG1939), YhaM (COG3481)

Pathway or system: 23S rRNA modification.
